Pathway: Inositol phosphate metabolism - Octopus sinensis (East Asian common octopus)
KEGG pathway osn00562
Organism: Octopus sinensis (East Asian common octopus) (Eukaryotes > Animals > other Protostomes > Mollusks)
Projected from a reference pathway through KEGG orthologs, so not all of it need apply to this organism.
Class: Metabolism > Carbohydrate metabolism

[Inositol phosphate metabolism, PI=> PIP2 => Ins(1,4,5)P3 => Ins(1,3,4,5)P4 (module M00130, complete in this genome)]
Step 1: 1-Phosphatidyl-D-myo-inositol => 1-Phosphatidyl-1D-myo-inositol 4-phosphate. ATP + 1-Phosphatidyl-D-myo-inositol <=> ADP + 1-Phosphatidyl-1D-myo-inositol 4-phosphate (R03361, EC 2.7.1.67). Catalysed by phosphatidylinositol 4-kinase A: 115212901; phosphatidylinositol 4-kinase type 2: 115219736; phosphatidylinositol 4-kinase B: 115211051, 115228716.
Step 2: 1-Phosphatidyl-1D-myo-inositol 4-phosphate => 1-Phosphatidyl-D-myo-inositol 4,5-bisphosphate. ATP + 1-Phosphatidyl-1D-myo-inositol 4-phosphate <=> ADP + 1-Phosphatidyl-D-myo-inositol 4,5-bisphosphate (R03469, EC 2.7.1.68). Catalysed by 1-phosphatidylinositol-4-phosphate 5-kinase: 115219721.
Step 3: 1-Phosphatidyl-D-myo-inositol 4,5-bisphosphate => D-myo-Inositol 1,4,5-trisphosphate. 1-Phosphatidyl-D-myo-inositol 4,5-bisphosphate + H2O <=> D-myo-Inositol 1,4,5-trisphosphate + 1,2-Diacyl-sn-glycerol (R03435, EC 3.1.4.11). Catalysed by phosphatidylinositol phospholipase C, gamma-1: 115220856; phosphatidylinositol phospholipase C, delta: 115218529; phosphatidylinositol phospholipase C, beta: 115217128, 115217147; phosphatidylinositol phospholipase C, epsilon: 115224721.
Step 4: D-myo-Inositol 1,4,5-trisphosphate => 1D-myo-Inositol 1,3,4,5-tetrakisphosphate. ATP + D-myo-Inositol 1,4,5-trisphosphate <=> ADP + 1D-myo-Inositol 1,3,4,5-tetrakisphosphate (R03433, EC 2.7.1.127). Catalysed by 1D-myo-inositol-triphosphate 3-kinase: 115217003, 115223237.

[Inositol phosphate metabolism, Ins(1,3,4,5)P4 => Ins(1,3,4)P3 => myo-inositol (module M00131, complete in this genome)]
Step 1: 1D-myo-Inositol 1,3,4,5-tetrakisphosphate => 1D-myo-Inositol 1,3,4-trisphosphate. 1D-myo-Inositol 1,3,4,5-tetrakisphosphate + H2O <=> 1D-myo-Inositol 1,3,4-trisphosphate + Orthophosphate (R03430, EC 3.1.3.56). Catalysed by inositol polyphosphate 5-phosphatase INPP5A: 115219855; inositol polyphosphate 5-phosphatase INPP5J/K: 115224362.
Step 2: 1D-myo-Inositol 1,3,4-trisphosphate => D-myo-Inositol 3,4-bisphosphate. 1D-myo-Inositol 1,3,4-trisphosphate + H2O <=> D-myo-Inositol 3,4-bisphosphate + Orthophosphate (R03427, EC 3.1.3.57). Catalysed by inositol polyphosphate 1-phosphatase: 115216816.
Step 3: D-myo-Inositol 3,4-bisphosphate => 1D-myo-Inositol 3-phosphate. D-myo-Inositol 3,4-bisphosphate + H2O <=> 1D-myo-Inositol 3-phosphate + Orthophosphate (R04372, EC 3.1.3.66). Catalysed by inositol polyphosphate-4-phosphatase: 115223171.
Step 4: 1D-myo-Inositol 3-phosphate => myo-Inositol. 1D-myo-Inositol 3-phosphate + H2O <=> myo-Inositol + Orthophosphate (R01187, EC 3.1.3.25). Catalysed by myo-inositol-1(or 4)-monophosphatase: 115209728, 115221605; inositol-phosphate phosphatase / L-galactose 1-phosphate phosphatase: 115231278, 118761388.

[Inositol phosphate metabolism, Ins(1,3,4)P3 => phytate (module M00132, complete in this genome)]
Step 1: 1D-myo-Inositol 1,3,4-trisphosphate => 1D-myo-Inositol 1,3,4,6-tetrakisphosphate. ATP + 1D-myo-Inositol 1,3,4-trisphosphate <=> ADP + 1D-myo-Inositol 1,3,4,6-tetrakisphosphate (R03429, EC 2.7.1.159). Catalysed by inositol-1,3,4-trisphosphate 5/6-kinase / inositol-tetrakisphosphate 1-kinase: 115209398.
Step 2: 1D-myo-Inositol 1,3,4,6-tetrakisphosphate => 1D-myo-Inositol 1,3,4,5,6-pentakisphosphate. ATP + 1D-myo-Inositol 1,3,4,6-tetrakisphosphate <=> ADP + 1D-myo-Inositol 1,3,4,5,6-pentakisphosphate (R03478, EC 2.7.1.140). Catalysed by inositol-polyphosphate multikinase: 115213900.
Step 3: 1D-myo-Inositol 1,3,4,5,6-pentakisphosphate => Phytic acid. Phytic acid + ADP <=> 1D-myo-Inositol 1,3,4,5,6-pentakisphosphate + ATP (R05202, EC 2.7.1.158). Catalysed by inositol-pentakisphosphate 2-kinase: 115212861.

[Further reactions]
1-Phosphatidyl-D-myo-inositol => Inositol 1-phosphate. 1-Phosphatidyl-D-myo-inositol + H2O <=> Inositol 1-phosphate + 1,2-Diacyl-sn-glycerol (R03332, EC 3.1.4.11). Catalysed by phosphatidylinositol phospholipase C, gamma-1: 115220856; phosphatidylinositol phospholipase C, delta: 115218529; phosphatidylinositol phospholipase C, beta: 115217128, 115217147; phosphatidylinositol phospholipase C, epsilon: 115224721.
Inositol 1-phosphate => myo-Inositol. Inositol 1-phosphate + H2O <=> myo-Inositol + Orthophosphate (R01185, EC 3.1.3.25). Catalysed by myo-inositol-1(or 4)-monophosphatase: 115209728, 115221605; inositol-phosphate phosphatase / L-galactose 1-phosphate phosphatase: 115231278, 118761388.
3-Oxopropanoate => Acetyl-CoA. 3-Oxopropanoate + CoA + NAD+ <=> Acetyl-CoA + CO2 + NADH + H+ (R00705, EC 1.2.1.18, 1.2.1.27). Catalysed by malonate-semialdehyde dehydrogenase (acetylating) / methylmalonate-semialdehyde dehydrogenase: 115217127.
3-Oxopropanoate => Acetyl-CoA. 3-Oxopropanoate + CoA + NADP+ <=> Acetyl-CoA + CO2 + NADPH + H+ (R00706, EC 1.2.1.18). Catalysed by malonate-semialdehyde dehydrogenase (acetylating) / methylmalonate-semialdehyde dehydrogenase: 115217127.
Glycerone phosphate => D-Glyceraldehyde 3-phosphate. D-Glyceraldehyde 3-phosphate <=> Glycerone phosphate (R01015, EC 5.3.1.1). Catalysed by triosephosphate isomerase (TIM): 115218066, 118761534.
myo-Inositol => D-Glucuronate. myo-Inositol + Oxygen <=> D-Glucuronate + H2O (R01184, EC 1.13.99.1). Catalysed by inositol oxygenase: 115219784, 115219835.
myo-Inositol => 1-Phosphatidyl-D-myo-inositol. CDP-diacylglycerol + myo-Inositol <=> CMP + 1-Phosphatidyl-D-myo-inositol (R01802, EC 2.7.8.11). Catalysed by CDP-diacylglycerol--inositol 3-phosphatidyltransferase: 115222600.
1-Phosphatidyl-D-myo-inositol => 1-Phosphatidyl-1D-myo-inositol 3-phosphate. ATP + 1-Phosphatidyl-D-myo-inositol <=> ADP + 1-Phosphatidyl-1D-myo-inositol 3-phosphate (R03362, EC 2.7.1.137, 2.7.1.154). Catalysed by phosphatidylinositol 3-kinase: 115220770; phosphatidylinositol-4-phosphate 3-kinase: 115213843.
1-Phosphatidyl-1D-myo-inositol 3-phosphate => 1-Phosphatidyl-D-myo-inositol. 1-Phosphatidyl-1D-myo-inositol 3-phosphate + H2O <=> 1-Phosphatidyl-D-myo-inositol + Orthophosphate (R03363, EC 3.1.3.67). Catalysed by phosphatidylinositol-3,4,5-trisphosphate 3-phosphatase and dual-specificity protein phosphatase PTEN: 115224373.
Phosphatidylinositol-3,4,5-trisphosphate => 1-Phosphatidyl-D-myo-inositol 4,5-bisphosphate. Phosphatidylinositol-3,4,5-trisphosphate + H2O <=> 1-Phosphatidyl-D-myo-inositol 4,5-bisphosphate + Orthophosphate (R04513, EC 3.1.3.67). Catalysed by phosphatidylinositol-3,4,5-trisphosphate 3-phosphatase and dual-specificity protein phosphatase PTEN: 115224373.
1-Phosphatidyl-D-myo-inositol 4,5-bisphosphate => 1-Phosphatidyl-1D-myo-inositol 4-phosphate. 1-Phosphatidyl-D-myo-inositol 4,5-bisphosphate + H2O <=> 1-Phosphatidyl-1D-myo-inositol 4-phosphate + Orthophosphate (R04404, EC 3.1.3.36). Catalysed by inositol polyphosphate 5-phosphatase INPP5B/F: 115215827, 115228532; inositol polyphosphate 5-phosphatase INPP5E: 115223137; synaptojanin: 115218354.
1-Phosphatidyl-1D-myo-inositol 4-phosphate => 1-Phosphatidyl-1D-myo-inositol 3,4-bisphosphate. ATP + 1-Phosphatidyl-1D-myo-inositol 4-phosphate <=> ADP + 1-Phosphatidyl-1D-myo-inositol 3,4-bisphosphate (R05795, EC 2.7.1.154). Catalysed by phosphatidylinositol-4-phosphate 3-kinase: 115213843.
1-Phosphatidyl-1D-myo-inositol 3,4-bisphosphate => 1-Phosphatidyl-1D-myo-inositol 3-phosphate. 1-Phosphatidyl-1D-myo-inositol 3,4-bisphosphate + H2O <=> 1-Phosphatidyl-1D-myo-inositol 3-phosphate + Orthophosphate (R07299, EC 3.1.3.66). Catalysed by inositol polyphosphate-4-phosphatase: 115223171.
1-Phosphatidyl-1D-myo-inositol 3-phosphate => 1-Phosphatidyl-1D-myo-inositol 3,5-bisphosphate. ATP + 1-Phosphatidyl-1D-myo-inositol 3-phosphate <=> ADP + 1-Phosphatidyl-1D-myo-inositol 3,5-bisphosphate (R05802, EC 2.7.1.150). Catalysed by 1-phosphatidylinositol-3-phosphate 5-kinase: 115214903.
1-Phosphatidyl-1D-myo-inositol 3,5-bisphosphate => 1-Phosphatidyl-1D-myo-inositol 5-phosphate. 1-Phosphatidyl-1D-myo-inositol 3,5-bisphosphate + H2O <=> 1-Phosphatidyl-1D-myo-inositol 5-phosphate + Orthophosphate (R10928, EC 3.1.3.95). Catalysed by myotubularin-related protein 1/2: 115218476, 115229328; myotubularin-related protein 3/4: 115224738; myotubularin-related protein 6/7/8: 115218551; myotubularin-related protein 14: 115223447.
1-Phosphatidyl-1D-myo-inositol 5-phosphate => 1-Phosphatidyl-D-myo-inositol 4,5-bisphosphate. ATP + 1-Phosphatidyl-1D-myo-inositol 5-phosphate <=> ADP + 1-Phosphatidyl-D-myo-inositol 4,5-bisphosphate (R05803, EC 2.7.1.149). Catalysed by 1-phosphatidylinositol-5-phosphate 4-kinase: 115215507.
1-Phosphatidyl-D-myo-inositol 4,5-bisphosphate => Phosphatidylinositol-3,4,5-trisphosphate. ATP + 1-Phosphatidyl-D-myo-inositol 4,5-bisphosphate <=> ADP + Phosphatidylinositol-3,4,5-trisphosphate (R04545, EC 2.7.1.153). Catalysed by phosphatidylinositol-4,5-bisphosphate 3-kinase catalytic subunit alpha/beta/delta: 115217858, 115224776.
Phosphatidylinositol-3,4,5-trisphosphate => 1-Phosphatidyl-1D-myo-inositol 3,4-bisphosphate. Phosphatidylinositol-3,4,5-trisphosphate + H2O <=> 1-Phosphatidyl-1D-myo-inositol 3,4-bisphosphate + Orthophosphate (R09827, EC 3.1.3.36, 3.1.3.86). Catalysed by inositol polyphosphate 5-phosphatase INPP5B/F: 115215827, 115228532; phosphatidylinositol-3,4,5-trisphosphate 5-phosphatase 2: 115211133; inositol polyphosphate 5-phosphatase INPP5E: 115223137; synaptojanin: 115218354.
1-Phosphatidyl-1D-myo-inositol 3,5-bisphosphate => 1-Phosphatidyl-1D-myo-inositol 3-phosphate. 1-Phosphatidyl-1D-myo-inositol 3,5-bisphosphate + H2O <=> 1-Phosphatidyl-1D-myo-inositol 3-phosphate + Orthophosphate (R12124, EC 3.1.3.-). Catalysed by phosphatidylinositol 3,5-bisphosphate 5-phosphatase: 115231287.
1-Phosphatidyl-1D-myo-inositol 4-phosphate => 1-Phosphatidyl-D-myo-inositol. 1-Phosphatidyl-1D-myo-inositol 4-phosphate + H2O <=> 1-Phosphatidyl-D-myo-inositol + Orthophosphate (R11680, EC 3.1.3.-). Catalysed by phosphatidylinositol 4-phosphatase: 115209241; phosphatidylinositol 4-phosphatase: 115223118.
D-myo-Inositol 1,4,5-trisphosphate => 1D-myo-Inositol 1,4-bisphosphate. D-myo-Inositol 1,4,5-trisphosphate + H2O <=> 1D-myo-Inositol 1,4-bisphosphate + Orthophosphate (R03394, EC 3.1.3.56). Catalysed by inositol polyphosphate 5-phosphatase INPP5A: 115219855; inositol polyphosphate 5-phosphatase INPP5J/K: 115224362.
1D-myo-Inositol 1,4-bisphosphate => myo-Inositol 4-phosphate. 1D-myo-Inositol 1,4-bisphosphate + H2O <=> myo-Inositol 4-phosphate + Orthophosphate (R03393, EC 3.1.3.57). Catalysed by inositol polyphosphate 1-phosphatase: 115216816.
myo-Inositol 4-phosphate => myo-Inositol. myo-Inositol 4-phosphate + H2O <=> myo-Inositol + Orthophosphate (R01186, EC 3.1.3.25). Catalysed by myo-inositol-1(or 4)-monophosphatase: 115209728, 115221605; inositol-phosphate phosphatase / L-galactose 1-phosphate phosphatase: 115231278, 118761388.
D-myo-Inositol 1,4,5-trisphosphate => 1D-myo-Inositol 1,4,5,6-tetrakisphosphate. ATP + D-myo-Inositol 1,4,5-trisphosphate <=> ADP + 1D-myo-Inositol 1,4,5,6-tetrakisphosphate (R05800, EC 2.7.1.151). Catalysed by inositol-polyphosphate multikinase: 115213900.
1D-myo-Inositol 1,4,5,6-tetrakisphosphate => 1D-myo-Inositol 1,3,4,5,6-pentakisphosphate. ATP + 1D-myo-Inositol 1,4,5,6-tetrakisphosphate <=> ADP + 1D-myo-Inositol 1,3,4,5,6-pentakisphosphate (R05801, EC 2.7.1.151). Catalysed by inositol-polyphosphate multikinase: 115213900.
1D-myo-Inositol 1,3,4,5-tetrakisphosphate => D-myo-Inositol 1,4,5-trisphosphate. 1D-myo-Inositol 1,3,4,5-tetrakisphosphate + H2O <=> D-myo-Inositol 1,4,5-trisphosphate + Orthophosphate (R03434, EC 3.1.3.62). Catalysed by multiple inositol-polyphosphate phosphatase / 2,3-bisphosphoglycerate 3-phosphatase: 115225400.
1D-myo-Inositol 1,3,4-trisphosphate => 1D-myo-Inositol 1,3,4,5-tetrakisphosphate. ATP + 1D-myo-Inositol 1,3,4-trisphosphate <=> ADP + 1D-myo-Inositol 1,3,4,5-tetrakisphosphate (R03428, EC 2.7.1.159). Catalysed by inositol-1,3,4-trisphosphate 5/6-kinase / inositol-tetrakisphosphate 1-kinase: 115209398.
Phytic acid => 1-Diphosinositol pentakisphosphate. ATP + Phytic acid <=> ADP + 1-Diphosinositol pentakisphosphate (R05799, EC 2.7.4.24). Catalysed by inositol-hexakisphosphate/diphosphoinositol-pentakisphosphate 1-kinase: 115229702.
1-Diphosinositol pentakisphosphate => 1D-myo-Inositol 1,5-bis(diphosphate) 2,3,4,6-tetrakisphosphate. ATP + 1-Diphosinositol pentakisphosphate <=> ADP + 1D-myo-Inositol 1,5-bis(diphosphate) 2,3,4,6-tetrakisphosphate (R10548, EC 2.7.4.21). Catalysed by inositol-hexakisphosphate 5-kinase: 115218245.
Phytic acid => 5-PP-InsP5. ATP + Phytic acid <=> ADP + 5-PP-InsP5 (R09087, EC 2.7.4.21). Catalysed by inositol-hexakisphosphate 5-kinase: 115218245.
5-PP-InsP5 => 1D-myo-Inositol 1,5-bis(diphosphate) 2,3,4,6-tetrakisphosphate. ATP + 5-PP-InsP5 <=> ADP + 1D-myo-Inositol 1,5-bis(diphosphate) 2,3,4,6-tetrakisphosphate (R08964, EC 2.7.4.24). Catalysed by inositol-hexakisphosphate/diphosphoinositol-pentakisphosphate 1-kinase: 115229702.
1D-myo-Inositol 3,4,5,6-tetrakisphosphate <=> 1D-myo-Inositol 1,3,4,5,6-pentakisphosphate. ATP + 1D-myo-Inositol 3,4,5,6-tetrakisphosphate <=> ADP + 1D-myo-Inositol 1,3,4,5,6-pentakisphosphate (R03479, EC 2.7.1.134). Catalysed by inositol-1,3,4-trisphosphate 5/6-kinase / inositol-tetrakisphosphate 1-kinase: 115209398.
D-Glucose 6-phosphate <=> 1D-myo-Inositol 3-phosphate (R07324, EC 5.5.1.4). Catalysed by myo-inositol-1-phosphate synthase: 115213805, 115231608.

[Modules complete in this genome]
Inositol phosphate metabolism, PI=> PIP2 => Ins(1,4,5)P3 => Ins(1,3,4,5)P4 (M00130)
Inositol phosphate metabolism, Ins(1,3,4,5)P4 => Ins(1,3,4)P3 => myo-inositol (M00131)
Inositol phosphate metabolism, Ins(1,3,4)P3 => phytate (M00132)
